One subsystem of AGORA2 Lactobacillus salivarius salivarius UCC118, a genome-scale metabolic model of Lactobacillus salivarius salivarius UCC118, version 2.01: 5 reactions and 5 genes.
Reactions are grouped by the subsystem they have in other AGORA2 strains.

1. Hydroxymethylglutaryl CoA synthase, EC 2.3.3.10
   CoA + H+ + Hydroxymethylglutaryl-CoA ⇌ Acetoacetyl-CoA + Acetyl-CoA + H2O  (cytoplasm)
   Genes: 362948.14.peg.604

2. Mevalonate Kinase (ATP) Cytosol
   ATP + (R)-mevalonate → (R)-5-phosphonatomevalonate(3-) + ADP + H+  (cytoplasm)
   Genes: 362948.14.peg.765

3. Phosphomevalonate Kinase, Cytosol
   (R)-5-phosphonatomevalonate(3-) + ATP → (R)-5-Diphosphomevalonate + ADP  (cytoplasm)
   Genes: 362948.14.peg.763

4. Diphosphomevalonate Decarboxylase, Cytosol
   (R)-5-Diphosphomevalonate + ATP → ADP + CO2 + Isopentenyl diphosphate + phosphate  (cytoplasm)
   Genes: 362948.14.peg.764

5. Isopentenyl-Diphosphate D-Isomerase, EC 5.3.3.2
   Isopentenyl diphosphate ⇌ Dimethylallyl diphosphate  (cytoplasm)
   Genes: 362948.14.peg.762

Genes: 362948.14.peg.764, 362948.14.peg.604, 362948.14.peg.762, 362948.14.peg.765, 362948.14.peg.763

Subsystem: Squalene and cholesterol synthesis